Type II secretion/Type IV pili in Salinivirga cyanobacteriivorans L21-Spi-D4

Genome GCF_001443605.1 (Bacteroidota); 2 of 27 orthologous groups present.

- GspF, Type II secretion system/type IV pilus membrane platform protein GspF/PulF/PilC (COG1459): L21SP5_RS10735 (WP_057953240.1, 111 aa)
- PilF, Type IV pilus assembly pilotin PilF, contains TPR repeats (COG3063): L21SP5_RS01455 (WP_057951548.1, 677 aa), L21SP5_RS01695 (WP_057951590.1, 688 aa), L21SP5_RS03130 (WP_057951851.1, 652 aa), L21SP5_RS05805 (WP_057952339.1, 399 aa), L21SP5_RS05820 (WP_057952342.1, 862 aa), L21SP5_RS07655 (WP_057952675.1, 694 aa), L21SP5_RS09335 (WP_057952988.1, 937 aa)
Not found in this genome: EpsS (COG6003), FimT (COG4970), GspC (COG3031), GspD (COG1450), GspE (COG2804), GspL (COG4972), GspM (COG3166), GspN (COG6001), GspO (COG1989), GspO (COG2165), GspS (COG6002), ComE (COG4796), PulJ (COG4795), PilO (COG3167), FimV (COG3170), PilA (COG4969), PilE (COG4968), PilJ (COG6004), PilT (COG2805), PilV (COG4967), PilW (COG4966), PilX (COG4726), PilY1 (COG3419), PilX2 (COG6006), PilY2 (COG6005)
